Serine biosynthesis in Thermoleptolyngbya sichuanensis A183

Genome GCF_013177315.1 (Cyanobacteriota); 3 of 4 orthologous groups present.

- SerA, Phosphoglycerate dehydrogenase (COG0111; EC 1.1.1.95): HPC62_RS05375 (WP_172354092.1, 529 aa)
- SerB, Phosphoserine phosphatase (COG0560; EC 3.1.3.3): HPC62_RS09985 (WP_172355288.1, 306 aa)
- GlyA, Glycine/serine hydroxymethyltransferase (COG0112; EC 2.1.2.1): HPC62_RS00940 (WP_172353350.1, 427 aa)
Not found in this genome: SerC (COG1932)
